EMBL GEMs Roseivivax atlanticus 22II s10s: Glycine and Serine Metabolism
Organism: Roseivivax atlanticus 22II s10s
10 reactions and 12 genes.
The model file names no subsystems; reactions are grouped by the subsystem or pathway that their identifiers have in BiGG, VMH, KEGG or MetaCyc, so a group may be only a fragment of its pathway.

- L-Alanine + Glyoxylate <-> Glycine + Pyruvate in the cytosol. Alanine glyoxylate aminotransferase  irreversible (EC 2.6.1.44), encoded by WP_043843437.1.
- Acetyl-CoA + Glycine <-> L-2-Amino-3-oxobutanoate + Coenzyme A in the cytosol. Glycine C-acetyltransferase (EC 2.3.1.37), no gene assigned.
- Nicotinamide adenine dinucleotide phosphate + D-Serine <-> 2-Aminomalonate semialdehyde + H+ + Nicotinamide adenine dinucleotide phosphate - reduced in the cytosol. D-serine dehydrogenase, encoded by WP_043845828.1.
- Nicotinamide adenine dinucleotide phosphate + L-Serine <-> 2-Aminomalonate semialdehyde + H+ + Nicotinamide adenine dinucleotide phosphate - reduced in the cytosol. L-serine dehydrogenase (EC 1.1.1.276), encoded by WP_043845828.1.
- ATP + (R)-Glycerate -> D-Glycerate 2-phosphate + ADP + H+ in the cytosol. Glycerate kinase (EC 2.7.1.31), encoded by WP_043846711.1.
- 3-Phospho-D-glycerate + Nicotinamide adenine dinucleotide -> 3-Phosphohydroxypyruvate + H+ + Nicotinamide adenine dinucleotide - reduced in the cytosol. Phosphoglycerate dehydrogenase (EC 1.1.1.95), encoded by WP_043843192.1 or WP_043844934.1 or WP_043846084.1 or WP_043846906.1.
- 3-Phosphohydroxypyruvate + L-Glutamate -> 2-Oxoglutarate + O-Phospho-L-serine in the cytosol. Phosphoserine transaminase (EC 2.6.1.52), encoded by WP_043844933.1.
- H2O + O-Phospho-L-serine -> Phosphate + L-Serine in the cytosol. Phosphoserine phosphatase (L-serine) (EC 3.1.3.3), encoded by WP_043844932.1.
- L-Serine -> Ammonium + Pyruvate in the cytosol. L-serine deaminase (EC 4.3.1.19), encoded by WP_043842223.1 or WP_043844830.1 or WP_051487816.1.
- D-Serine -> Ammonium + Pyruvate in the cytosol. D-serine deaminase (EC 4.3.1.18), encoded by WP_043842223.1.